Phosphonate and phosphinate metabolism - Burkholderia stabilis
KEGG pathway bstl00440
Organism: Burkholderia stabilis (Prokaryotes > Bacteria > Betaproteobacteria > Burkholderia)
Derived from the reference map by orthology, which does not show that the pathway is active here.
Class: Metabolism > Metabolism of other amino acids

Natural products containing carbon-phosphorous bonds, so-called C-P compounds, are derivatives of phosphonate and phosphinate with substitution of alkyl group for hydrogen of phosphorus-hydrogen bonds. C-P compounds have been found in many organisms, but only protists and bacteria, mostly Actinobacteria, have biosynthetic capacity. A common reaction in the biosynthetic pathway is C-P bond forming reaction from phosphoenolpyruvate (PEP) to phosphonopyruvate (PnPy) catalyzed by PEP phosphomutase. 2-Aminoethylphosphonate (AEP) is the most abundant C-P compound in the natural world. AEP derivatives include phosphonoprotein, phosphonoglycan, and phosphonolipid. Other known C-P compounds are bioactive substances used in medicine (antibiotics) and agriculture (herbicide) such as fosfomycin, FR-33289, rhizocticin, and bialaphos.

Reactions:
* 3-Phosphonopyruvate => Phosphonoacetaldehyde. 3-Phosphonopyruvate <=> Phosphonoacetaldehyde + CO2 (R04053, EC 4.1.1.82). Catalysed by phosphonopyruvate decarboxylase: BBJ41_19210.
* Phosphonoacetaldehyde => Phosphonoacetate. Phosphonoacetaldehyde + NAD+ + H2O <=> Phosphonoacetate + NADH + H+ (R04251, EC 1.2.1.-). Catalysed by phosphonoacetaldehyde dehydrogenase: BBJ41_12780, BBJ41_26445, BBJ41_18915.
* Phosphonoacetate => Acetate. Phosphonoacetate + H2O <=> Acetate + Orthophosphate (R00318, EC 3.11.1.2). Catalysed by phosphonoacetate hydrolase: BBJ41_12775, BBJ41_26450.
* 2-Aminoethylphosphonate => Phosphonoacetaldehyde. 2-Aminoethylphosphonate + Pyruvate <=> Phosphonoacetaldehyde + L-Alanine (R04152, EC 2.6.1.37). Catalysed by 2-aminoethylphosphonate-pyruvate transaminase: BBJ41_12755, BBJ41_26475, BBJ41_19205.
